LOC_Os04g43680 targets
Oryza sativa Japonica Group, PlantRegMap

Family: MYB
Method: promoter motif matches that lie in conserved elements or pass the FunTFBS conservation filter

Targets with a functional binding site (FunTFBS) (72):
LOC_Os01g02880, LOC_Os01g05100, LOC_Os01g22010, LOC_Os01g39190, LOC_Os01g40200, LOC_Os01g53710, LOC_Os01g60450, LOC_Os01g65410, LOC_Os01g74140, LOC_Os02g15350, LOC_Os02g28770, LOC_Os02g34560, LOC_Os02g35980, LOC_Os02g38840, LOC_Os02g48800, LOC_Os02g49710, LOC_Os03g09100, LOC_Os03g16850, LOC_Os03g20170, LOC_Os03g22360, LOC_Os03g44560, LOC_Os04g08010, LOC_Os04g21040, LOC_Os04g42830, LOC_Os04g48290,
LOC_Os04g48500, LOC_Os04g52320, LOC_Os04g55670, LOC_Os04g57870, LOC_Os05g20010, LOC_Os05g27720, LOC_Os05g39440, LOC_Os05g41610, LOC_Os05g45220, LOC_Os05g50100, LOC_Os06g01480, LOC_Os06g05800, LOC_Os06g06980, LOC_Os06g08640, LOC_Os06g10520, LOC_Os06g11430, LOC_Os06g19420, LOC_Os06g39880, LOC_Os06g42700, LOC_Os06g45350, LOC_Os07g15450, LOC_Os07g17250, LOC_Os07g20530, LOC_Os07g29240, LOC_Os07g29730,
LOC_Os07g39510, LOC_Os07g40870, LOC_Os08g06100, LOC_Os08g28180, LOC_Os08g33430, LOC_Os08g39380, LOC_Os09g02650, LOC_Os09g24710, LOC_Os09g29820, LOC_Os09g37080, LOC_Os10g16974, LOC_Os10g28420, LOC_Os10g31740, LOC_Os11g05850, LOC_Os11g08100, LOC_Os12g06790, LOC_Os12g07650, LOC_Os12g09600, LOC_Os12g12170, LOC_Os12g12730, LOC_Os12g22020, LOC_Os12g42884

Targets with a motif in a conserved element (309):
LOC_Os03g56782, LOC_Os08g06940, LOC_Os01g40480, LOC_Os06g29380, LOC_Os06g17130, LOC_Os02g30900, LOC_Os11g29720, LOC_Os03g16700, LOC_Os08g24790, LOC_Os02g43640, LOC_Os01g55090, LOC_Os03g03540, LOC_Os06g15995, LOC_Os02g12840, LOC_Os01g18320, LOC_Os08g32940, LOC_Os01g62480, LOC_Os03g04420, LOC_Os04g45650, LOC_Os05g48270, LOC_Os12g41500, LOC_Os01g22954, LOC_Os12g13460, LOC_Os07g37990, LOC_Os09g29370,
LOC_Os12g12860, LOC_Os05g42000, LOC_Os02g33944, LOC_Os02g52040, LOC_Os01g62810, LOC_Os04g37740, LOC_Os03g20780, LOC_Os08g42800, LOC_Os06g13600, LOC_Os03g51970, LOC_Os11g10010, LOC_Os12g41020, LOC_Os02g19430, LOC_Os08g15590, LOC_Os07g46490, LOC_Os02g48730, LOC_Os07g06620, LOC_Os01g46580, LOC_Os06g14460, LOC_Os02g21750, LOC_Os03g08260, LOC_Os07g41600, LOC_Os03g26920, LOC_Os11g44890, LOC_Os04g49490,
LOC_Os02g49470, LOC_Os05g41660, LOC_Os01g47360, LOC_Os01g13680, LOC_Os05g05730, LOC_Os01g69980, LOC_Os12g15140, LOC_Os05g50750, LOC_Os07g07960, LOC_Os09g34320, LOC_Os06g36050, LOC_Os03g55070, LOC_Os05g46720, LOC_Os02g19140, LOC_Os02g41630, LOC_Os06g37660, LOC_Os03g45930, LOC_Os01g14110, LOC_Os01g51640, LOC_Os05g48900, LOC_Os03g11890, LOC_Os04g38330, LOC_Os12g29740, LOC_Os04g50950, LOC_Os10g05810,
LOC_Os03g61090, LOC_Os07g19050, LOC_Os04g53580, LOC_Os01g13800, LOC_Os08g14090, LOC_Os08g27740, LOC_Os11g12580, LOC_Os01g46060, LOC_Os01g48970, LOC_Os03g37970, LOC_Os07g28880, LOC_Os08g34550, LOC_Os02g50374, LOC_Os12g40120, LOC_Os10g32980, LOC_Os06g44050, LOC_Os04g08740, LOC_Os04g42250, LOC_Os07g05250, LOC_Os07g36450, LOC_Os11g48050, LOC_Os08g02050, LOC_Os08g40190, LOC_Os04g19320, LOC_Os10g27330,
LOC_Os01g01030, LOC_Os01g42950, LOC_Os01g22640, LOC_Os01g70200, LOC_Os01g38880, LOC_Os05g32500, LOC_Os03g20790, LOC_Os03g05160, LOC_Os09g36730, LOC_Os02g05760, LOC_Os01g36130, LOC_Os04g33390, LOC_Os01g59740, LOC_Os01g48130, LOC_Os02g36340, LOC_Os08g28410, LOC_Os04g54360, LOC_Os11g47120, LOC_Os01g63230, LOC_Os05g40240, LOC_Os02g09760, LOC_Os08g17410, LOC_Os11g18000, LOC_Os12g04000, LOC_Os09g28040,
LOC_Os03g38050, LOC_Os10g04090, LOC_Os11g13870, LOC_Os07g08030, LOC_Os11g07810, LOC_Os11g23210, LOC_Os03g54170, LOC_Os01g37030, LOC_Os04g21340, LOC_Os07g08510, LOC_Os08g34720, LOC_Os01g08340, LOC_Os01g67370, LOC_Os02g47920, LOC_Os01g66120, LOC_Os02g39920, LOC_Os05g28720, LOC_Os08g03400, LOC_Os08g34680, LOC_Os08g24300, LOC_Os07g47530, LOC_Os07g11310, LOC_Os02g48790, LOC_Os05g09360, LOC_Os09g37620,
LOC_Os06g11860, LOC_Os02g45130, LOC_Os02g40440, LOC_Os02g47580, LOC_Os08g33740, LOC_Os03g22330, LOC_Os07g06740, LOC_Os02g20640, LOC_Os03g27230, LOC_Os01g61710, LOC_Os02g55670, LOC_Os01g55740, LOC_Os01g29740, LOC_Os09g38300, LOC_Os01g54119, LOC_Os01g61530, LOC_Os01g57730, LOC_Os02g47150, LOC_Os07g41810, LOC_Os07g18820, LOC_Os02g37410, LOC_Os04g32270, LOC_Os03g49840, LOC_Os02g38440, LOC_Os06g03750,
LOC_Os03g48180, ChrSy.fgenesh.gene.69, LOC_Os05g36050, LOC_Os10g07300, LOC_Os07g39690, LOC_Os08g43270, LOC_Os07g47480, LOC_Os02g54624, LOC_Os02g55870, LOC_Os04g35080, LOC_Os05g38990, LOC_Os11g25880, LOC_Os06g30370, LOC_Os02g48720, LOC_Os01g67600, LOC_Os08g40090, LOC_Os07g04750, LOC_Os11g35400, LOC_Os05g15910, LOC_Os03g18970, LOC_Os03g59380, LOC_Os05g36994, LOC_Os04g59260, LOC_Os01g28000, LOC_Os02g03170,
LOC_Os12g40010, LOC_Os12g02830, LOC_Os12g02440, LOC_Os05g22860, LOC_Os03g08740, LOC_Os08g42720, LOC_Os01g58870, LOC_Os04g01130, LOC_Os01g55730, LOC_Os10g32540, LOC_Os07g10700, LOC_Os12g23190, LOC_Os11g40380, LOC_Os07g39480, LOC_Os04g56170, LOC_Os03g49126, LOC_Os09g33500, LOC_Os07g19470, LOC_Os06g08380, LOC_Os04g38220, LOC_Os11g32550, LOC_Os07g05880, LOC_Os03g18500, LOC_Os08g02840, LOC_Os02g50620,
LOC_Os09g11390, LOC_Os05g44420, LOC_Os01g67080, LOC_Os03g52840, LOC_Os06g50724, LOC_Os08g28420, LOC_Os03g46200, LOC_Os04g51166, LOC_Os07g40930, LOC_Os09g02530, LOC_Os01g65900, LOC_Os06g50140, LOC_Os02g05744, LOC_Os09g20880, LOC_Os04g43760, LOC_Os03g56430, LOC_Os10g29620, LOC_Os01g49510, LOC_Os11g09180, LOC_Os01g58650, LOC_Os03g63060, LOC_Os12g18630, LOC_Os02g32570, LOC_Os06g08550, LOC_Os12g37360,
LOC_Os05g06900, LOC_Os01g58880, LOC_Os08g41900, LOC_Os08g34790, LOC_Os01g60650, LOC_Os07g07250, LOC_Os04g59060, LOC_Os10g17220, LOC_Os12g13030, LOC_Os08g21849, LOC_Os03g51150, LOC_Os05g47640, LOC_Os03g58840, LOC_Os02g03210, LOC_Os02g20170, LOC_Os06g08710, LOC_Os08g24200, LOC_Os07g44090, LOC_Os03g57460, LOC_Os05g03480, LOC_Os01g48200, LOC_Os06g03610, LOC_Os07g42395, LOC_Os12g07880, LOC_Os04g58570,
LOC_Os08g36390, LOC_Os12g07950, LOC_Os02g04490, LOC_Os09g36800, LOC_Os05g36960, LOC_Os01g61160, LOC_Os08g39100, LOC_Os07g22850, LOC_Os10g13830, LOC_Os03g03770, LOC_Os01g59180, LOC_Os02g03180, LOC_Os01g07270, LOC_Os05g34700, LOC_Os06g04590, LOC_Os07g27850, LOC_Os07g36690, LOC_Os07g01860, LOC_Os11g08490, LOC_Os03g01660, LOC_Os04g30910, LOC_Os09g22110, LOC_Os01g40450, LOC_Os06g10470, LOC_Os08g20486,
LOC_Os09g37250, LOC_Os04g46160, LOC_Os12g43390, LOC_Os06g22150, LOC_Os03g41460, LOC_Os03g13810, LOC_Os01g24700, LOC_Os07g14850, LOC_Os06g36070
